Gut microbiome atlas model msp_1617, a genome-scale metabolic model of unclassified Lachnospiraceae (metagenomic species pangenome msp_1617): subsystems with one or two reactions
The model file names no subsystems; reactions are grouped by the subsystem or pathway that their identifiers have in BiGG, VMH, KEGG or MetaCyc, so a group may be only a fragment of its pathway.

(aminomethyl)phosphonate degradation
- H2O + PPi -> 2 Phosphate + 2 H+ in the cytosol. Pyrophosphate phosphohydrolase (EC 3.6.1.1), no gene assigned.

superoxide radicals degradation
- 2 O2- -> O2 + H2O2 in the cytosol. Superoxide:superoxide oxidoreductase (EC 1.15.1.1), no gene assigned.

glucose and glucose-1-phosphate degradation
- H2O + Glucose-1-phosphate -> Phosphate + D-Glucose + H+ in the cytosol. D-Glucose-1-phosphate phosphohydrolase (EC 3.1.3.10), no gene assigned.

Synthesis and degradation of ketone bodies
- HMG-CoA <-> Acetyl-CoA + Acetoacetate in the cytosol. (S)-3-Hydroxy-3-methylglutaryl-CoA acetoacetate-lyase (EC 4.1.3.4), no gene assigned.
- Succinyl-CoA + Acetoacetate <-> Succinate + Acetoacetyl-CoA in the cytosol. Succinyl-CoA:3-oxo-acid CoA-transferase (EC 2.8.3.5), no gene assigned.

superpathway of chorismate metabolism
- H2O + GTP -> Formate + H+ + 7,8-Dihydroneopterin 3'-triphosphate in the cytosol. GTP 7,8-8,9-dihydrolase (EC 3.5.4.16), no gene assigned.

S-methyl-5-thio-alpha-D-ribose 1-phosphate degradation II
- MTTL + O-Acetyl-L-homoserine -> Acetate + L-Methionine + H+ in the cytosol. O-Acetyl-L-homoserine acetate-lyase (adding methanethiol) (EC 2.5.1.49, 4.2.99.10), no gene assigned.

Ubiquinone and other terpenoid-quinone biosynthesis
- 2-Oxoglutarate + L-Tyrosine <-> L-Glutamate + p-hydroxyphenylpyruvate in the cytosol. L-Tyrosine:2-oxoglutarate aminotransferase (EC 2.6.1.1, 2.6.1.1, 2.6.1.9, 2.6.1.5, 2.6.1.57, 2.6.1.9), no gene assigned.

sorbitol biosynthesis II
- D-Glucose + D-Fructose -> Gluconolactone + Sorbitol in the cytosol. D-Glucose:D-fructose oxidoreductase (EC 1.1.99.28), no gene assigned.

beta-Alanine metabolism
- H2O + NAD + 3-Aminopropanal -> NADH + 2 H+ + beta-Alanine in the cytosol. beta-Aminopropion aldehyde:NAD+ oxidoreductase (EC 1.2.1.3), no gene assigned.

Carbon fixation in photosynthetic organisms
- D-fructose-6-phosphate + Glyceraldehyde3-phosphate <-> D-Xylulose5-phosphate + D-Erythrose4-phosphate in the cytosol. D-Fructose 6-phosphate:D-glyceraldehyde-3-phosphate glycolaldehyde (EC 2.2.1.1), no gene assigned.
- Sedoheptulose 1,7-bisphosphate <-> Glycerone-phosphate + D-Erythrose4-phosphate in the cytosol. Sedoheptulose 1,7-bisphosphate D-glyceraldehyde-3-phosphate-lyase (EC 4.1.2.13), no gene assigned.

Biotin metabolism
- PPi + Biotinyl-5-AMP -> ATP + H+ + BIOT in the cytosol. Biotin:CoA ligase (AMP-forming) (EC 6.2.1.11, 6.3.4.9, 6.3.4.10, 6.3.4.11, 6.3.4.15), no gene assigned.
- Biotinyl-5-AMP + Apo-[carboxylase] -> AMP + Holo-[carboxylase] in the cytosol. Biotinyl-5'-AMP:apo-[carboxylase] ligase (AMP-forming) (EC 6.3.4.9, 6.3.4.10, 6.3.4.11, 6.3.4.15), no gene assigned.

Inositol phosphate metabolism
- H2O + Inositol 1-phosphate -> Phosphate + H+ + L-Inositol in the cytosol. myo-Inositol 1-phosphate phosphahydrolase (EC 3.1.3.25), no gene assigned.
- H2O + Inositol 4-phosphate -> Phosphate + H+ + L-Inositol in the cytosol. myo-Inositol 4-phosphate phosphahydrolase (EC 3.1.3.25), no gene assigned.

Fatty acid elongation
- H2O + Palmitoyl-CoA -> CoA + H+ + Palmitate in the cytosol. Palmitoyl-CoA hydrolase (EC 3.1.2.2, 3.1.2.22), no gene assigned.

Toluene degradation
- H2O + NAD + p-Hydroxybenzaldehyde -> NADH + 2 H+ + 4-Hydroxybenzoate in the cytosol. 4-hydroxybenzaldehyde:NAD+ oxidoreductase (EC 1.2.1.28, 1.2.1.64, 1.2.1.67), no gene assigned.

Aminobenzoate degradation
- H2O + Benzoyl phosphate -> Phosphate + 2 H+ + Benzoate in the cytosol. Benzoyl phosphate phosphohydrolase (EC 3.6.1.7), no gene assigned.

L-idonate degradation
- NADH + H+ + 5-Dehydrogluconate -> NAD + GLCN in the cytosol. D-Gluconate:NAD+ 5-oxidoreductase (EC 1.1.1.69), no gene assigned.
- NADPH + H+ + 5-Dehydrogluconate -> NADP + GLCN in the cytosol. D-Gluconate:NADP+ 5-oxidoreductase (EC 1.1.1.69), no gene assigned.

sedoheptulose bisphosphate bypass
- ATP + Sedoheptulose7-phosphate -> ADP + Sedoheptulose 1,7-bisphosphate in the cytosol. ATP:Sedoheptulose 7-phosphate 1-phosphotransferase (EC 2.7.1.11), no gene assigned.

Valine, leucine and isoleucine degradation
- ATP + Propionyl-CoA + H2CO3 -> ADP + Phosphate + H+ + D-methylmalonyl-CoA in the cytosol. Propanoyl-CoA:carbon-dioxide ligase (ADP-forming) (EC 6.4.1.3), no gene assigned.
- H2O + NAD + 3-Oxo-2-methylpropanoate -> NADH + 2 H+ + Methylmalonate in the cytosol. (S)-Methylmalonate semialdehyde:NAD+ oxidoreductase (EC 1.2.1.3), no gene assigned.

Retinol metabolism
- NADH + H+ + Retinal -> NAD + Retinol in the cytosol. Retinol:NAD+ oxidoreductase (EC 1.1.1.105, 1.1.1.1), no gene assigned.

L-lysine biosynthesis I
- Pyruvate + L-Aspartate4-semialdehyde -> 2 H2O + H+ + Dihydrodipicolinate in the cytosol. L-Aspartate-4-semialdehyde hydro-lyase (adding pyruvate and (EC 4.2.1.52), no gene assigned.

Cyanoamino acid metabolism
- H2O + (R)-Amygdalin -> D-Glucose + (R)-Prunasin in the cytosol. amygdalin beta-glucosidase (EC 3.2.1.117), no gene assigned.
- H2O + (R)-Prunasin -> D-Glucose + Mandelonitrile in the cytosol. (R)-Prunasin beta-D-glucohydrolase (EC 3.2.1.118), no gene assigned.

Tryptophan metabolism
- H2O + NAD + Indoleacetaldehyde -> NADH + 2 H+ + Indoleacetate in the cytosol. Indole-3-acetaldehyde:NAD+ oxidoreductase (EC 1.2.1.3), no gene assigned.
- H2O + NAD + 5-Hydroxyindoleacetaldehyde -> NADH + 2 H+ + 5-Hydroxyindoleacetate in the cytosol. 5-Hydroxyindoleacetaldehyde:NAD+ oxidoreductase (EC 1.2.1.3), no gene assigned.

Tyrosine metabolism
- ATP + CoA + H+ + 4-Hydroxyphenylacetate -> PPi + AMP + 4-Hydroxyphenylacetyl-CoA in the cytosol. 4-Hydroxyphenylacetate:CoA ligase (AMP-forming) (EC 6.2.1.30, 6.2.1.-), no gene assigned.
- NADH + H+ + 3,4-Dihydroxymandelaldehyde -> NAD + 3,4-Dihydroxyphenylethyleneglycol in the cytosol. 3,4-Dihydroxyphenylethyleneglycol:NAD+ oxidoreductase (EC 1.1.1.1), no gene assigned.

methylglyoxal degradation VI
- NADH + H+ + D-Lactaldehyde -> NAD + (R)-1,2-Propanediol in the cytosol. (R)-Propane-1,2-diol:NAD+ oxidoreductase (EC 1.1.1.77), no gene assigned.

Lysine degradation
- H2O + NAD + 4-Trimethylammoniobutanal -> NADH + 2 H+ + gamma-butyrobetaine in the cytosol. 4-Trimethylammoniobutanal:NAD+ 1-oxidoreductase (EC 1.2.1.3, 1.2.1.47), no gene assigned.

superpathway of seleno-compound metabolism
- O-Acetyl-L-serine + Selenide <-> Acetate + H+ + Selenocysteine in the cytosol. O3-Acetyl-L-serine acetate-lyase (adding hydrogen sulfide) (EC 2.5.1.47), no gene assigned.

D-Arginine and D-ornithine metabolism
- H2O + NADP + 2,4-Diaminopentanoate <-> NADPH + NH3 + H+ + 2-Amino-4-oxopentanoate in the cytosol. D-threo-2,4-diaminopentanoate:NADP+ oxidoreductase(phosphorylating) (EC 1.2.1.12, 1.4.1.12), no gene assigned.

lactose degradation II
- H2O + 3-Ketolactose -> beta-D-Glucose + 3-Keto-beta-D-galactose in the cytosol. 3-Ketolactose galactohydrolase (EC 3.2.1.23), no gene assigned.

Phenylpropanoid biosynthesis
- H2O + beta-D-Glucosyl-2-coumarinate -> D-Glucose + 2-Coumarinate in the cytosol. beta-D-Glucosyl-2-coumarinate glucohydrolase (EC 3.2.1.21), no gene assigned.
- S-Adenosyl-L-methionine + 5-Hydroxyferuloyl-CoA <-> S-Adenosyl-homocysteine + H+ + Sinapoyl-CoA in the cytosol. S-adenosyl-L-methionine:caffeoyl-CoA 3-O-methyltransferase (EC 2.1.1.104), no gene assigned.

poly(ribitol phosphate) wall teichoic acid biosynthesis I (B. subtilis)
- UDP-N-acetyl-D-mannosamine + Undecaprenyl diphospho N-acetyl-glucosamine <-> UDP + N-Acetyl-beta-D-mannosaminyl-1,4-N-acetyl-D- glucosaminyldiphosphoundecaprenol in the cytosol. UDP-N-acetyl-D-mannosamine:N-acetyl-beta-D- (EC 2.4.1.187), no gene assigned.

Butirosin and neomycin biosynthesis
- NADH + FMN + H+ -> NAD + FMNH2 in the cytosol. FMNH2:NAD+ oxidoreductase (EC 1.5.1.29), no gene assigned.
- NADPH + FMN + H+ -> NADP + FMNH2 in the cytosol. FMNH2:NADP+ oxidoreductase (EC 1.5.1.29), no gene assigned.

Limonene and pinene degradation
- H2O + NAD + Perillaldehyde -> NADH + 2 H+ + Perillic acid in the cytosol. Aldehyde:NAD+ oxidoreductase (EC 1.2.1.3), no gene assigned.

Biosynthesis of ansamycins
- ribose-5-phosphate + Aminofructose 6-phosphate -> Sedoheptulose7-phosphate + Iminoerythrose 4-phosphate in the cytosol. sedoheptulose-7-phosphate:D-glyceraldehyde-3-phosphate (EC 2.2.1.1), no gene assigned.

Naphthalene degradation
- NADH + H+ + 1-Naphthaldehyde -> NAD + 1-Naphthalenemethanol in the cytosol. alcohol:NAD+ oxidoreductase (EC 1.1.1.1), no gene assigned.
- NADH + H+ + 2-Naphthaldehyde -> NAD + (2-Naphthyl)methanol in the cytosol. alcohol:NAD+ oxidoreductase (EC 1.1.1.1), no gene assigned.

Metabolism of xenobiotics by cytochrome P450
- NADP + 1,2-Dihydronaphthalene-1,2-diol -> NADPH + H+ + 1,2-Naphthalenediol in the cytosol. 1,2-Dihydronaphthalene-1,2-diol dehydrogenase (EC 1.3.1.20), no gene assigned.
- NADH + H+ + Chloral hydrate -> H2O + NAD + Trichloroethanol in the cytosol. Trichloroethanol:NAD+ oxidoreductase (EC 1.1.1.1), no gene assigned.

adenosylcobalamin biosynthesis II (aerobic)
- S-Adenosyl-homocysteine + H+ + Precorrin 2 -> S-Adenosyl-L-methionine + Precorrin 1 in the cytosol. S-adenosyl-L-methionine:precorrin-1 C-methyltransferase (EC 2.1.1.107), no gene assigned.
- S-Adenosyl-homocysteine + H+ + Precorrin 1 -> S-Adenosyl-L-methionine + UroporphyrinogenIII in the cytosol. S-adenosyl-L-methionine:uroporphyrinogen-III C-methyltransferase (EC 2.1.1.107), no gene assigned.

long-chain fatty acid activation
- ATP + CoA + H+ + Myristic acid -> PPi + AMP + Myristoyl-CoA in the cytosol. fatty-acid--CoA ligase (tetradecanoate) (EC 6.2.1.3), no gene assigned.

Fatty Acid Degradation
- NADH + H+ + RCHO -> NAD + 1-Alcohol in the cytosol. primary_alcohol:NAD+ oxidoreductase (EC 1.1.1.1, 1.1.1.71), no gene assigned.
- NAD + Reduced rubredoxin <-> NADH + H+ + Oxidized rubredoxin in the cytosol. Rubredoxin:NAD+ oxidoreductase (EC 1.18.1.1, 1.18.1.4), no gene assigned.

N-Glycan biosynthesis
- GDP-mannose + Dolichyl phosphate <-> GDP + Dolichyl phosphate D-mannose in the cytosol. GDPmannose:dolichyl-phosphate O-beta-D-mannosyltransferase (EC 2.4.1.83), no gene assigned.

S-adenosyl-L-methionine cycle I
- S-Ribosylhomocysteine -> Homocysteine + 4-5-dihydroxy-2-3-pentanedione in the cytosol. S-(5-deoxy-D-ribos-5-yl)-L-homocysteine homocysteine-lyase (EC 4.4.1.21), no gene assigned.

Ether lipid metabolism
- Acyl-CoA + 1-Alkyl-sn-glycero-3-phosphate -> CoA + 2-Acyl-1-alkyl-sn-glycero-3-phosphate in the cytosol. Acetyl-CoA:1-alkyl-sn-glycero-3-phosphate 2-O-acetyltransferase (EC 2.3.1.51), no gene assigned.

Glycosphingolipid biosynthesis - ganglio series
- H2O + GM2 -> N-Acetyl-D-chondrosamine + GM3 in the cytosol. N-Acetyl-D-galactosaminyl-(N-acetylneuraminyl)-D-galactosyl-D- (EC 3.2.1.52), no gene assigned.

Lipopolysaccharide biosynthesis
- kdo2-lipid iva + Dodecanoyl-ACP -> Lauroyl-KDO2-lipid IV(A) + ACP in the cytosol. Endotoxin Synthesis (lauroyl transferase) (EC 2.3.1.-), no gene assigned.

UREA CYCLE
- 2 ATP + NH3 + H2CO3 -> 2 ADP + Phosphate + H+ + Carbamoylphosphate in the cytosol. rxn07456 (EC 6.3.5.5), no gene assigned.

superpathway of branched chain amino acid biosynthesis
- NADPH + H+ + 2-Aceto-2-hydroxybutanoate -> NADP + 2,3-Dihydroxy-3-methylvalerate in the cytosol. ketol-acid reductoisomerase (2-Acetolactate) (EC 1.1.1.86), no gene assigned.

superpathway of phospholipid biosynthesis I (bacteria)
- Glycerol-3-phosphate + strcoa -> CoA + 1-octadecanoyl-sn-glycerol 3-phosphate in the cytosol. stearoyl-glycerol-3-phosphate O-acyltransferase (EC 2.3.1.15), no gene assigned.

sulfide oxidation III (persulfide dioxygenase)
- H2O + O2 + S-Sulfanylglutathione -> GSH + Sulfite in the cytosol. S-sulfanylglutathione:oxygen oxidoreductase (EC 1.13.11.18), no gene assigned.

ketogluconate metabolism
- NADP + L-Sorbosonate <-> NADPH + H+ + 2,5-diketo-D-gluconate in the cytosol. 2-dehydro-L-idonate:NADP+ 5-oxidoreductase (EC 1.1.1.274), no gene assigned.

Polyketide sugar unit biosynthesis
- NADPH + H+ + dTDP-3,4-dioxo-2,6-dideoxy-D-glucose <-> NADP + dTDP-4-oxo-2,6-dideoxy-D-glucose in the cytosol. dTDP-4-oxo-2,6-dideoxy-D-glucose:NADP+ 3-oxidoreductase (EC 1.1.1.-), no gene assigned.

ATP biosynthesis
- ADP [cytosol] + Phosphate [cytosol] + 4 H+ [extracellularC] -> H2O [cytosol] + ATP [cytosol] + 3 H+ [cytosol]. ATP synthase (four protons for one ATP) (periplasm) (EC 3.6.3.14, 7.1.2.2), no gene assigned.

L-leucine degradation I
- ADP + Phosphate + Isovaleryl-CoA -> ATP + CoA + Isovaleric acid in the cytosol. 4-Methyl-2-oxopentanoate:NAD+ oxidoreductase (EC 1.2.1.25), no gene assigned.